L-methionine biosynthesis via de novo pathway in Methanoculleus marisnigri JR1

Class: Amino-acid biosynthesis. Proteins placed by automatic annotation (unreviewed entries).

Sub-pathway: L-homoserine from L-aspartate
Step 1 of 3: aspartate kinase (EC 2.7.2.4). Genes: Memar_0222 (A3CS06)
  L-aspartate + ATP = 4-phospho-L-aspartate + ADP [RHEA:23776]

Not placed at a step:
Other members. Genes: Memar_0971 (A3CU54), Memar_1455 (A3CVI4)
